A KEGG organism pathway
Organism: Caldivirga maquilingensis (Prokaryotes > Archaea > Thermoproteota > Caldivirga)
Derived from the reference map by orthology, which does not show that the pathway is active here.

[Reaction sequence 1]
Step 1: 5-(2-Hydroxyethyl)-4-methylthiazole => 4-Methyl-5-(2-phosphooxyethyl)thiazole. ATP + 5-(2-Hydroxyethyl)-4-methylthiazole <=> ADP + 4-Methyl-5-(2-phosphooxyethyl)thiazole (R04448, EC 2.7.1.50). Catalysed by hydroxyethylthiazole kinase: Cmaq_0062.
Step 2: New starting compound: 4-Amino-5-hydroxymethyl-2-methylpyrimidine => 4-Amino-2-methyl-5-(phosphooxymethyl)pyrimidine. ATP + 4-Amino-5-hydroxymethyl-2-methylpyrimidine <=> ADP + 4-Amino-2-methyl-5-(phosphooxymethyl)pyrimidine (R03471, EC 2.7.1.49). Catalysed by hydroxymethylpyrimidine kinase / phosphomethylpyrimidine kinase / thiamine-phosphate diphosphorylase: Cmaq_0452.
Step 3: 4-Amino-2-methyl-5-(phosphooxymethyl)pyrimidine => 4-Amino-5-hydroxymethyl-2-methylpyrimidine diphosphate. ATP + 4-Amino-2-methyl-5-(phosphooxymethyl)pyrimidine <=> ADP + 4-Amino-5-hydroxymethyl-2-methylpyrimidine diphosphate (R04509, EC 2.7.4.7). Catalysed by hydroxymethylpyrimidine kinase / phosphomethylpyrimidine kinase / thiamine-phosphate diphosphorylase: Cmaq_0452.
Step 4: 4-Amino-5-hydroxymethyl-2-methylpyrimidine diphosphate + 4-Methyl-5-(2-phosphooxyethyl)thiazole => Thiamin monophosphate. 4-Amino-5-hydroxymethyl-2-methylpyrimidine diphosphate + 4-Methyl-5-(2-phosphooxyethyl)thiazole <=> Diphosphate + Thiamin monophosphate (R03223, EC 2.5.1.3). Catalysed by thiamine-phosphate pyrophosphorylase: Cmaq_0061; hydroxymethylpyrimidine kinase / phosphomethylpyrimidine kinase / thiamine-phosphate diphosphorylase: Cmaq_0452.

[Reaction sequence 2 (genes listed for only part of it)]
Step 1: Glycine + NAD+ => ADP-5-ethyl-4-methylthiazole-2-carboxylate. NAD+ + Glycine + Hydrogen sulfide <=> Nicotinamide + ADP-5-ethyl-4-methylthiazole-2-carboxylate + 3 H2O (R12026, EC 2.4.2.59). Catalysed by sulfide-dependent adenosine diphosphate thiazole synthase: Cmaq_1420.
Step 2: ADP-5-ethyl-4-methylthiazole-2-carboxylate => 2-(2-Carboxy-4-methylthiazol-5-yl)ethyl phosphate. Reaction R10711. No gene is listed for this step.
Step 3: New starting compound: Aminoimidazole ribotide => 4-Amino-2-methyl-5-(phosphooxymethyl)pyrimidine. Reaction R03472. No gene is listed for this step.
Step 4: 4-Amino-2-methyl-5-(phosphooxymethyl)pyrimidine => 4-Amino-5-hydroxymethyl-2-methylpyrimidine diphosphate. Reaction R04509 (Cmaq_0452), as in step 3 of reaction sequence 1.
Step 5: 4-Amino-5-hydroxymethyl-2-methylpyrimidine diphosphate + 2-(2-Carboxy-4-methylthiazol-5-yl)ethyl phosphate => Thiamin monophosphate. 4-Amino-5-hydroxymethyl-2-methylpyrimidine diphosphate + 2-(2-Carboxy-4-methylthiazol-5-yl)ethyl phosphate <=> Thiamin monophosphate + Diphosphate + CO2 (R10712, EC 2.5.1.3). Catalysed by thiamine-phosphate pyrophosphorylase: Cmaq_0061; hydroxymethylpyrimidine kinase / phosphomethylpyrimidine kinase / thiamine-phosphate diphosphorylase: Cmaq_0452.
Step 6: Thiamin monophosphate => Thiamin diphosphate. ATP + Thiamin monophosphate <=> ADP + Thiamin diphosphate (R00617, EC 2.7.4.16). Catalysed by thiamine-monophosphate kinase: Cmaq_1646.

[Further reactions]
- Adenylyl-[sulfur-carrier protein] => Thiocarboxy-[sulfur-carrier protein]. [Enzyme]-S-sulfanylcysteine + Adenylyl-[sulfur-carrier protein] + Reduced acceptor <=> AMP + Thiocarboxy-[sulfur-carrier protein] + [Enzyme]-cysteine + Acceptor (R07461, EC 2.8.1.4). Catalysed by tRNA uracil 4-sulfurtransferase: Cmaq_0014.
- Thiamin diphosphate => Thiamin monophosphate. Thiamin diphosphate + H2O <=> Thiamin monophosphate + Orthophosphate (R00615, EC 3.6.1.15). Catalysed by nucleoside-triphosphatase: Cmaq_0312.
- Thiamin diphosphate => Thiamin triphosphate. Thiamin diphosphate + ADP <=> Thiamin triphosphate + AMP (R11319, EC 2.7.4.3). Catalysed by adenylate kinase: Cmaq_0378, Cmaq_1895.
- Thiamine => 4-Amino-5-hydroxymethyl-2-methylpyrimidine + 5-(2-Hydroxyethyl)-4-methylthiazole. Thiamine + H2O <=> 4-Amino-5-hydroxymethyl-2-methylpyrimidine + 5-(2-Hydroxyethyl)-4-methylthiazole + H+ (R02133, EC 3.5.99.2). Catalysed by thiaminase (transcriptional activator TenA): Cmaq_0480.
- 4-Amino-5-aminomethyl-2-methylpyrimidine => 4-Amino-5-hydroxymethyl-2-methylpyrimidine. 4-Amino-5-aminomethyl-2-methylpyrimidine + H2O <=> 4-Amino-5-hydroxymethyl-2-methylpyrimidine + Ammonia (R09993, EC 3.5.99.2). Catalysed by thiaminase (transcriptional activator TenA): Cmaq_0480.

Name of this pathway: Thiamine metabolism - Caldivirga maquilingensis
KEGG pathway cma00730
Class: Metabolism > Metabolism of cofactors and vitamins

[Modules complete in this genome]
- Thiamine salvage pathway, HMP/HET => TMP (M00899)
